One subsystem of AGORA2 Clostridiales incertae sedis nov ERR2221283, a genome-scale metabolic model of Clostridiales incertae sedis nov ERR2221283, version 2.01: 56 reactions and 28 genes.

reaction | equation | compartment | EC | gene rule | PMID
N-Acetyl-D-glucosamine(anhydrous)N-Acetylmuramyl-tripeptide amidase | N-Acetyl-D-glucosamine(anhydrous)N-Acetylmuramyl-tripeptide + H2O => L-alanine-D-glutamate-meso-2,6-diaminoheptanedioate + N-Acetyl-D-glucosamine(anhydrous)N-Acetylmuramic acid | cytosol | - | Clostridiales_incertae_sedis_nov_ERR2221283.RAST.CDS.2950 or Clostridiales_incertae_sedis_nov_ERR2221283.RAST.CDS.884 or Clostridiales_incertae_sedis_nov_ERR2221283.RAST.CDS.3408 | -
anhydrous-N-Acetylmuramyl-tripeptide amidase | 1,6-anhydrous-N-Acetylmuramyl-tripeptide + H2O => L-alanine-D-glutamate-meso-2,6-diaminoheptanedioate + 1,6-anhydrous-N-Acetylmuramate | cytosol | - | Clostridiales_incertae_sedis_nov_ERR2221283.RAST.CDS.884 or Clostridiales_incertae_sedis_nov_ERR2221283.RAST.CDS.2950 or Clostridiales_incertae_sedis_nov_ERR2221283.RAST.CDS.3408 | -
anhydrous-N-Acetylmuramyl-tetrapeptide amidase | 1,6-anhydrous-N-Acetylmuramyl-tetrapeptide + H2O => L-alanine-D-glutamate-meso-2,6-diaminoheptanedioate-D-alanine + 1,6-anhydrous-N-Acetylmuramate | cytosol | - | Clostridiales_incertae_sedis_nov_ERR2221283.RAST.CDS.3408 or Clostridiales_incertae_sedis_nov_ERR2221283.RAST.CDS.2950 or Clostridiales_incertae_sedis_nov_ERR2221283.RAST.CDS.884 | -
CDP-glycerol polyglycerophosphate glycerophosphotransferase | N-Acetyl-beta-D-mannosaminyl-1,4-N-acetyl-D- glucosaminyldiphosphoundecaprenol + 45 CDPglycerol <=> 45 CMP + 45 H+ + Prenol-45n teichoic acid | cytosol | - | - | -
D-alanine-polyphosphoribitol ligase | 45 D-alanine + 45 ATP + Prenol-45n teichoic acid => 45 AMP + 45 H2O + 45 Diphosphate + Prenol-45n teichoic acid-alanine substituted | cytosol | - | - | -
Teichoic acid D-alanine substituted export | Peptidoglycan polymer (n-1 subunits) + Prenol-45n teichoic acid-alanine substituted <=> glycerol teichoic acid (n=45), linked, D-ala substituted + Undecaprenyl phosphate | cytosol | - | - | -
UDP-N-acetylglucosamine:undecaprenylphosphate N-acetylglucosamine -1-phosphate transferase | UDP-N-acetyl-alpha-D-glucosamine(2-) + Undecaprenyl phosphate => UMP + Undecaprenyl diphospho N-acetyl-glucosamine | cytosol | 2.7.8.33 | Clostridiales_incertae_sedis_nov_ERR2221283.RAST.CDS.3280 | -
Minor teichoic acid synthesis (n=30) | H2O + 30 UDP-N-acetyl-D-galactosamine(2-) + 30 UDPglucose <=> minor teichoic acid (acetylgalactosamine glucose phosphate, n=30) + 30 UDP + 30 UMP | cytosol | - | - | -
phospho-N-acetylmuramoyl-pentapeptide-transferase (gamma-glutamate) | UDP-N-acetylmuramoyl-L-alanyl-gamma-D-glutamyl-L-lysyl-D-alanyl-D-alanine + Undecaprenyl phosphate => Undecaprenyl-diphospho-N-acetylmuramoyl-L-alanyl-gamma-D-glutamyl-L-lysyl-D-alanyl-D-alanine + UMP | cytosol | 2.7.8.13 | Clostridiales_incertae_sedis_nov_ERR2221283.RAST.CDS.2845 | -
UDP-N-acetylglucosamine-N-acetylmuramyl-(pentapeptide)pyrophosphoryl-undecaprenol N-acetylglucosamine transferase | Undecaprenyl-diphospho-N-acetylmuramoyl-L-alanyl-gamma-D-glutamyl-L-lysyl-D-alanyl-D-alanine + UDP-N-acetyl-alpha-D-glucosamine(2-) => H+ + Undecaprenyl-diphospho-N-acetylmuramoyl-(N-acetylglucosamine)-L-alanyl-gamma-D-glutamyl-L-lysyl-D-alanyl-D-alanine + UDP | cytosol | 2.4.1.227 | Clostridiales_incertae_sedis_nov_ERR2221283.RAST.CDS.2842 | -
phospho-N-acetylmuramoyl-pentapeptide-transferase (meso-2,6-diaminopimelate) | Undecaprenyl phosphate + UDP-N-acetylmuramoyl-L-alanyl-D-glutamyl-meso-2,6-diaminopimeloyl-D-alanyl-D-alanine => Undecaprenyl-diphospho-N-acetylmuramoyl-L-alanyl-D-glutamyl-meso-2,6-diaminopimeloyl-D-alanyl-D-alanine + UMP | cytosol | 2.7.8.13 | Clostridiales_incertae_sedis_nov_ERR2221283.RAST.CDS.2845 | -
UDP-N-acetylglucosamine-N-acetylmuramyl-(pentapeptide)pyrophosphoryl-undecaprenol N-acetylglucosamine transferase | UDP-N-acetyl-alpha-D-glucosamine(2-) + Undecaprenyl-diphospho-N-acetylmuramoyl-L-alanyl-D-glutamyl-meso-2,6-diaminopimeloyl-D-alanyl-D-alanine => H+ + Undecaprenyl-diphospho-N-acetylmuramoyl-(N-acetylglucosamine)-L-ala-D-glu-meso-2,6-diaminopimeloyl-D-ala-D-ala + UDP | cytosol | 2.4.1.227 | Clostridiales_incertae_sedis_nov_ERR2221283.RAST.CDS.2842 | -
Peptidoglycan subunit synthesis | Peptidoglycan polymer (n-1 subunits) + H+ + Undecaprenyl-diphospho-N-acetylmuramoyl-(N-acetylglucosamine)-L-ala-D-glu-meso-2,6-diaminopimeloyl-D-ala-D-ala => Peptidoglycan polymer (n subunits) + CO2 + Undecaprenyl diphosphate | cytosol | - | Clostridiales_incertae_sedis_nov_ERR2221283.RAST.CDS.434 | -
undecaprenyl-diphosphatase | H2O + Undecaprenyl diphosphate => H+ + phosphate + Undecaprenyl phosphate | cytosol | 3.6.1.27 | Clostridiales_incertae_sedis_nov_ERR2221283.RAST.CDS.1072 | -
Teichoic acid glucose substituted export | Peptidoglycan polymer (n-1 subunits) + Prenol-45n teichoic acid-glucose substituted <=> glycerol teichoic acid (n=45), linked, glucose substituted + Undecaprenyl phosphate | cytosol | - | - | -
Teichoic acid unsubstituted export | Peptidoglycan polymer (n-1 subunits) + Prenol-45n teichoic acid <=> glycerol teichoic acid (n=45), linked, unsubstituted + Undecaprenyl phosphate | cytosol | - | - | -
Polyglycerol-phosphate alpha-glucosyltransferase | Prenol-45n teichoic acid + 45 UDPglucose <=> 45 H+ + Prenol-45n teichoic acid-glucose substituted + 45 UDP | cytosol | - | - | -
Ethanolamine ammonia-lyase | Ethanolamine => Acetaldehyde + Ammonium | cytosol | 4.3.1.7 | Clostridiales_incertae_sedis_nov_ERR2221283.RAST.CDS.1570 or Clostridiales_incertae_sedis_nov_ERR2221283.RAST.CDS.1571 | -
glucosamine-1-phosphate N-acetyltransferase | Acetyl-CoA + D-Glucosamine 1-phosphate => N-Acetyl-D-glucosamine 1-phosphate + CoA + H+ | cytosol | 2.3.1.157 | Clostridiales_incertae_sedis_nov_ERR2221283.RAST.CDS.950 and Clostridiales_incertae_sedis_nov_ERR2221283.RAST.CDS.950 | -
isoheptadecanoyl-UDP-glucosyltransferase (monoglucosyl) | 1,2-Diisoheptadecanoyl-sn-glycerol + UDPglucose <=> H+ + Monoglucosyl-1,2 diisoheptadecanoylglycerol + UDP | cytosol | - | Clostridiales_incertae_sedis_nov_ERR2221283.RAST.CDS.2040 | -
isoheptadecanoyl-UDP-glucosyltransferase (diglucosyl) | Monoglucosyl-1,2 diisoheptadecanoylglycerol + UDPglucose <=> Diglucosyl-1,2 diisoheptadecanoylglycerol + H+ + UDP | cytosol | - | Clostridiales_incertae_sedis_nov_ERR2221283.RAST.CDS.2040 | -
isopentadecanoyl-UDP-glucosyltransferase (monoglucosyl) | 1,2-Diisopentadecanoyl-sn-glycerol + UDPglucose <=> H+ + Monoglucosyl-1,2 diisopentadecanoylglycerol + UDP | cytosol | - | Clostridiales_incertae_sedis_nov_ERR2221283.RAST.CDS.2040 | -
isopentadecanoyl-UDP-glucosyltransferase (diglucosyl) | Monoglucosyl-1,2 diisopentadecanoylglycerol + UDPglucose <=> Diglucosyl-1,2 diisopentadecanoylglycerol + H+ + UDP | cytosol | - | Clostridiales_incertae_sedis_nov_ERR2221283.RAST.CDS.2040 | -
isotetradecanoyl-UDP-glucosyltransferase (monoglucosyl) | 1,2-Diisotetradecanoyl-sn-glycerol + UDPglucose <=> H+ + Monoglucosyl-1,2 diisotetradecanoylglycerol + UDP | cytosol | - | Clostridiales_incertae_sedis_nov_ERR2221283.RAST.CDS.2040 | -
isotetradecanoyl-UDP-glucosyltransferase (diglucosyl) | Monoglucosyl-1,2 diisotetradecanoylglycerol + UDPglucose <=> Diglucosyl-1,2 diisotetradecanoylglycerol + H+ + UDP | cytosol | - | Clostridiales_incertae_sedis_nov_ERR2221283.RAST.CDS.2040 | -
isohexadecanoyl-UDP-glucosyltransferase (monoglucosyl) | 1,2-Diisohexadecanoyl-sn-glycerol + UDPglucose <=> H+ + Monoglucosyl-1,2 diisohexadecanoylglycerol + UDP | cytosol | - | Clostridiales_incertae_sedis_nov_ERR2221283.RAST.CDS.2040 | -
isohexadecanoyl-UDP-glucosyltransferase (diglucosyl) | Monoglucosyl-1,2 diisohexadecanoylglycerol + UDPglucose <=> Diglucosyl-1,2 diisohexadecanoylglycerol + H+ + UDP | cytosol | - | Clostridiales_incertae_sedis_nov_ERR2221283.RAST.CDS.2040 | -
murein D,D-carboxypeptidase (murein5px4p) (periplasm) | H2O + two disacharide linked murein units, pentapeptide crosslinked tetrapeptide (A2pm->D-ala) (middle of chain) <=> D-alanine + two disacharide linked murein units, tetrapeptide corsslinked tetrapeptide (A2pm->D-ala) (middle of chain) | cytosol | - | Clostridiales_incertae_sedis_nov_ERR2221283.RAST.CDS.1071 or Clostridiales_incertae_sedis_nov_ERR2221283.RAST.CDS.789 or Clostridiales_incertae_sedis_nov_ERR2221283.RAST.CDS.1010 or Clostridiales_incertae_sedis_nov_ERR2221283.RAST.CDS.728 or Clostridiales_incertae_sedis_nov_ERR2221283.RAST.CDS.3962 or Clostridiales_incertae_sedis_nov_ERR2221283.RAST.CDS.499 | -
murein D,D-carboxypeptidase (murein5p4p) (periplasm) | H2O + two linked disacharide pentapeptide and tetrapeptide murein units (uncrosslinked, middle of chain) <=> D-alanine + two linked disacharide tetrapeptide murein units (uncrosslinked, middle of chain) | cytosol | - | Clostridiales_incertae_sedis_nov_ERR2221283.RAST.CDS.789 or Clostridiales_incertae_sedis_nov_ERR2221283.RAST.CDS.1010 or Clostridiales_incertae_sedis_nov_ERR2221283.RAST.CDS.1071 or Clostridiales_incertae_sedis_nov_ERR2221283.RAST.CDS.728 or Clostridiales_incertae_sedis_nov_ERR2221283.RAST.CDS.3962 or Clostridiales_incertae_sedis_nov_ERR2221283.RAST.CDS.499 | -
Stearoyl-lipoteichoic acid synthesis n=24 unlinked D-alanine substituted | 24 D-alanine + 24 ATP + Stearoyllipoteichoic acid (n=24), linked, unsubstituted => 24 AMP + 24 H2O + 24 Diphosphate + Stearoyllipoteichoic acid (n=24), linked, D-alanine substituted | cytosol | - | - | -
murein D,D-endopeptidase (murein4px4px4p) (periplasm) | H2O + three disacharide linked murein units (tetrapeptide crosslinked tetrapeptide (A2pm->D-ala) & tetrapeptide corsslinked tetrapepti... <Preview truncated at 128 characters> <=> three disacharide linked murein units (tetrapeptide crosslinked tetrapeptide (A2pm->D-ala), one uncrosslinked tetrapaptide) (mid... <Preview truncated at 128 characters> | cytosol | - | Clostridiales_incertae_sedis_nov_ERR2221283.RAST.CDS.3962 or Clostridiales_incertae_sedis_nov_ERR2221283.RAST.CDS.728 or Clostridiales_incertae_sedis_nov_ERR2221283.RAST.CDS.789 or Clostridiales_incertae_sedis_nov_ERR2221283.RAST.CDS.1010 or Clostridiales_incertae_sedis_nov_ERR2221283.RAST.CDS.1071 or Clostridiales_incertae_sedis_nov_ERR2221283.RAST.CDS.499 | -
Myristoyl-UDP-glucosyltransferase monoglucosyl | 1,2-Diacyl-sn-glycerol (ditetradecanoyl, n-C14:0) + UDPglucose <=> H+ + Monoglucosyl-1,2 dimyristoylglycerol + UDP | cytosol | - | Clostridiales_incertae_sedis_nov_ERR2221283.RAST.CDS.2040 | -
Myristoyl-UDP-glucosyltransferase diglucosyl | Monoglucosyl-1,2 dimyristoylglycerol + UDPglucose <=> Diglucosyl-1,2 dimyristoylglycerol + H+ + UDP | cytosol | - | Clostridiales_incertae_sedis_nov_ERR2221283.RAST.CDS.2040 | -
phosphoglucosamine mutase | D-Glucosamine 1-phosphate <=> D-Glucosamine 6-phosphate | cytosol | 5.4.2.10 | Clostridiales_incertae_sedis_nov_ERR2221283.RAST.CDS.719 | -
Palmitoyl-UDP-glucosyltransferase monoglucosyl | 1,2-Diacyl-sn-glycerol (dihexadecanoyl, n-C16:0) + UDPglucose <=> H+ + Monoglucosyl-1,2 dipalmitoylglycerol + UDP | cytosol | - | Clostridiales_incertae_sedis_nov_ERR2221283.RAST.CDS.2040 | -
Palmitoyl-UDP-glucosyltransferase diglucosyl | Monoglucosyl-1,2 dipalmitoylglycerol + UDPglucose <=> Diglucosyl-1,2 dipalmitoylglycerol + H+ + UDP | cytosol | - | Clostridiales_incertae_sedis_nov_ERR2221283.RAST.CDS.2040 | -
Stearoyl-UDP-glucosyltransferase monoglucosyl | 1,2-Diacyl-sn-glycerol (dioctadecanoyl, n-C18:0) + UDPglucose => H+ + Monoglucosyl-1,2 distearoylglycerol + UDP | cytosol | - | Clostridiales_incertae_sedis_nov_ERR2221283.RAST.CDS.2040 | -
Stearoyl-UDP-glucosyltransferase diglucosyl | Monoglucosyl-1,2 distearoylglycerol + UDPglucose => Diglucosyl-1,2 distearoylglycerol + H+ + UDP | cytosol | - | Clostridiales_incertae_sedis_nov_ERR2221283.RAST.CDS.2040 | -
stearoyl-lipoteichoic acid synthesis (n=24), linked, unsubstituted | 24 CDPglycerol + Diglucosyl-1,2 distearoylglycerol <=> 24 CMP + 24 H+ + Stearoyllipoteichoic acid (n=24), linked, unsubstituted | cytosol | 2.7.8.12 | - | -
Stearoyl-lipoteichoic acsd synthesis n=24 linked glucose substituted | Stearoyllipoteichoic acid (n=24), linked, unsubstituted + 24 UDPglucose <=> 24 H+ + Stearoyllipoteichoic acid (n=24), linked, glucose substituted + 24 UDP | cytosol | - | - | -
stearoyl-lipoteichoic acid synthesis (n=24), linked, N-acetylglucosamine substituted | Stearoyllipoteichoic acid (n=24), linked, unsubstituted + 24 UDP-N-acetyl-alpha-D-glucosamine(2-) <=> 24 H+ + Stearoyllipoteichoic acid (n=24), linked, N-acetyl-D-glucosamine + 24 UDP | cytosol | 2.7.8.- | Clostridiales_incertae_sedis_nov_ERR2221283.RAST.CDS.3280 | -
dTDP-4-amino-4,6-dideoxy-D-glucose transaminase | dTDP-4-dehydro-6-deoxy-alpha-D-glucose(2-) + L-glutamate => 2-Oxoglutarate + dTDP-4-amino-4,6-dideoxy-D-galactose | cytosol | 2.6.1.59 | Clostridiales_incertae_sedis_nov_ERR2221283.RAST.CDS.394 | -
DTDP-4-Dehydrorhamnose 3, 5-Epimerase | dTDP-4-dehydro-6-deoxy-alpha-D-glucose(2-) => dTDP-4-dehydro-6-deoxy-L-mannose(2-) | cytosol | 5.1.3.13 | Clostridiales_incertae_sedis_nov_ERR2221283.RAST.CDS.400 | -
myristoyl-lipoteichoic acid synthesis (n=24), linked, N-acetylglucosamine substituted | Myristoyllipoteichoic acid (n=24), linked, unsubstituted + 24 UDP-N-acetyl-alpha-D-glucosamine(2-) <=> 24 H+ + Myristoyllipoteichoic acid (n=24), linked, N-acetyl-D-glucosamine + 24 UDP | cytosol | 2.7.8.- | Clostridiales_incertae_sedis_nov_ERR2221283.RAST.CDS.3280 | -
palmitoyl-lipoteichoic acid synthesis (n=24), linked, N-acetylglucosamine substituted | Palmitoyllipoteichoic acid (n=24), linked, unsubstituted + 24 UDP-N-acetyl-alpha-D-glucosamine(2-) <=> 24 H+ + Palmitoyllipoteichoic acid (n=24), linked, N-acetyl-D-glucosamine + 24 UDP | cytosol | 2.7.8.- | Clostridiales_incertae_sedis_nov_ERR2221283.RAST.CDS.3280 | -
anteisopentadecanoyl-lipoteichoic acid synthesis (n=24), linked, N-acetylglucosamine substituted | Anteisopentadecanoyllipoteichoic acid (n=24), linked, unsubstituted + 24 UDP-N-acetyl-alpha-D-glucosamine(2-) <=> Anteisopentadecanoyllipoteichoic acid (n=24), linked, N-acetyl-D-glucosamine + 24 H+ + 24 UDP | cytosol | 2.7.8.- | Clostridiales_incertae_sedis_nov_ERR2221283.RAST.CDS.3280 | -
isotetradecanoyl-lipoteichoic acid synthesis (n=24), linked, N-acetylglucosamine substituted | Isotetradecanoyllipoteichoic acid (n=24), linked, unsubstituted + 24 UDP-N-acetyl-alpha-D-glucosamine(2-) <=> 24 H+ + Isotetradecanoyllipoteichoic acid (n=24), linked, N-acetyl-D-glucosamine + 24 UDP | cytosol | 2.7.8.- | Clostridiales_incertae_sedis_nov_ERR2221283.RAST.CDS.3280 | -
isopentadecanoyl-lipoteichoic acid synthesis (n=24), linked, N-acetylglucosamine substituted | Isopentadecanoyllipoteichoic acid (n=24), linked, unsubstituted + 24 UDP-N-acetyl-alpha-D-glucosamine(2-) <=> 24 H+ + Isopentadecanoyllipoteichoic acid (n=24), linked, N-acetyl-D-glucosamine + 24 UDP | cytosol | 2.7.8.- | Clostridiales_incertae_sedis_nov_ERR2221283.RAST.CDS.3280 | -
isohexadecanoyl-lipoteichoic acid synthesis (n=24), linked, N-acetylglucosamine substituted | Isohexadecanoyllipoteichoic acid (n=24), linked, unsubstituted + 24 UDP-N-acetyl-alpha-D-glucosamine(2-) <=> 24 H+ + Isohexadecanoyllipoteichoic acid (n=24), linked, N-acetyl-D-glucosamine + 24 UDP | cytosol | 2.7.8.- | Clostridiales_incertae_sedis_nov_ERR2221283.RAST.CDS.3280 | -
UDP-N-acetylmuramoyl-L-alanyl-D-glutamyl-L-lysine:alanyl-D-alanine | D-Alanyl-D-alanine + ATP + UDP-N-acetylmuramoyl-L-alanyl-gamma-D-glutamyl-L-lysine <=> ADP + H+ + phosphate + UDP-N-acetylmuramoyl-L-alanyl-gamma-D-glutamyl-L-lysyl-D-alanyl-D-alanine | cytosol | - | Clostridiales_incertae_sedis_nov_ERR2221283.RAST.CDS.2846 | -
UDP-N-acetylenolpyruvoylglucosamine reductase | H+ + NADPH + UDP-N-acetyl-3-O-(1-carboxyvinyl)-D-glucosamine => NADP+ + UDP-N-acetylmuramate | cytosol | 1.1.1.158 | Clostridiales_incertae_sedis_nov_ERR2221283.RAST.CDS.2513 | -
UDP-N-acetylmuramoyl-L-alanine synthetase | L-alanine + ATP + UDP-N-acetylmuramate => ADP + H+ + phosphate + UDP-N-acetylmuramoyl-L-alanine | cytosol | 6.3.2.8 | Clostridiales_incertae_sedis_nov_ERR2221283.RAST.CDS.945 | -
UDP-N-acetylmuramoyl-L-alanyl-D-glutamate synthetase | ATP + D-Glutamate + UDP-N-acetylmuramoyl-L-alanine => ADP + H+ + phosphate + UDP-N-acetylmuramoyl-L-alanyl-D-glutamate | cytosol | 6.3.2.9 | Clostridiales_incertae_sedis_nov_ERR2221283.RAST.CDS.2844 | -
UDP-N-acetylmuramoyl-L-alanyl-D-glutamyl-meso-2,6-diaminopimelate synthetase | meso-2,6-Diaminoheptanedioate + ATP + UDP-N-acetylmuramoyl-L-alanyl-D-glutamate => ADP + H+ + phosphate + UDP-N-acetylmuramoyl-L-alanyl-D-gamma-glutamyl-meso-2,6-diaminopimelate | cytosol | 6.3.2.13 | Clostridiales_incertae_sedis_nov_ERR2221283.RAST.CDS.1475 or Clostridiales_incertae_sedis_nov_ERR2221283.RAST.CDS.2847 | -
UDP-N-acetylmuramoyl-L-alanyl-D-glutamyl-meso-2,6-diaminopimeloyl-D-alanyl-D-alanine synthetase | D-Alanyl-D-alanine + ATP + UDP-N-acetylmuramoyl-L-alanyl-D-gamma-glutamyl-meso-2,6-diaminopimelate => ADP + H+ + phosphate + UDP-N-acetylmuramoyl-L-alanyl-D-glutamyl-meso-2,6-diaminopimeloyl-D-alanyl-D-alanine | cytosol | 6.3.2.15 | Clostridiales_incertae_sedis_nov_ERR2221283.RAST.CDS.2846 | -
UDP-N-acetylmuramoyl-L-alanyl-D-gamma-glutamyl-meso-2,6-diaminopimelate-D-alanine L,D-carboxypeptidase | H2O + UDP-N-acetylmuramoyl-L-alanyl-D-gamma-glutamyl-meso-2,6-diaminopimelate-D-alanine => D-alanine + UDP-N-acetylmuramoyl-L-alanyl-D-gamma-glutamyl-meso-2,6-diaminopimelate | cytosol | - | Clostridiales_incertae_sedis_nov_ERR2221283.RAST.CDS.1266 | -

Genes: Clostridiales_incertae_sedis_nov_ERR2221283.RAST.CDS.3280, Clostridiales_incertae_sedis_nov_ERR2221283.RAST.CDS.2950, Clostridiales_incertae_sedis_nov_ERR2221283.RAST.CDS.884, Clostridiales_incertae_sedis_nov_ERR2221283.RAST.CDS.3408, Clostridiales_incertae_sedis_nov_ERR2221283.RAST.CDS.1570, Clostridiales_incertae_sedis_nov_ERR2221283.RAST.CDS.1571, Clostridiales_incertae_sedis_nov_ERR2221283.RAST.CDS.950, Clostridiales_incertae_sedis_nov_ERR2221283.RAST.CDS.2040, Clostridiales_incertae_sedis_nov_ERR2221283.RAST.CDS.1071, Clostridiales_incertae_sedis_nov_ERR2221283.RAST.CDS.789, Clostridiales_incertae_sedis_nov_ERR2221283.RAST.CDS.1010, Clostridiales_incertae_sedis_nov_ERR2221283.RAST.CDS.728, Clostridiales_incertae_sedis_nov_ERR2221283.RAST.CDS.3962, Clostridiales_incertae_sedis_nov_ERR2221283.RAST.CDS.499, Clostridiales_incertae_sedis_nov_ERR2221283.RAST.CDS.2845, Clostridiales_incertae_sedis_nov_ERR2221283.RAST.CDS.434, Clostridiales_incertae_sedis_nov_ERR2221283.RAST.CDS.719, Clostridiales_incertae_sedis_nov_ERR2221283.RAST.CDS.394, Clostridiales_incertae_sedis_nov_ERR2221283.RAST.CDS.400, Clostridiales_incertae_sedis_nov_ERR2221283.RAST.CDS.1475, Clostridiales_incertae_sedis_nov_ERR2221283.RAST.CDS.2847, Clostridiales_incertae_sedis_nov_ERR2221283.RAST.CDS.2846, Clostridiales_incertae_sedis_nov_ERR2221283.RAST.CDS.2842, Clostridiales_incertae_sedis_nov_ERR2221283.RAST.CDS.2844, Clostridiales_incertae_sedis_nov_ERR2221283.RAST.CDS.945, Clostridiales_incertae_sedis_nov_ERR2221283.RAST.CDS.2513, Clostridiales_incertae_sedis_nov_ERR2221283.RAST.CDS.1072, Clostridiales_incertae_sedis_nov_ERR2221283.RAST.CDS.1266

Subsystem: Cell wall biosynthesis